Cell wall biosynthesis in Enterococcus faecalis ERR2221346
Subsystem of AGORA2 Enterococcus faecalis ERR2221346, a genome-scale metabolic model of Enterococcus faecalis ERR2221346, version 2.01. It holds 57 reactions and 31 genes.

- N-Acetyl-beta-D-mannosaminyl-1,4-N-acetyl-D- glucosaminyldiphosphoundecaprenol + 45 CDPglycerol <-> 45 CMP + 45 H+ + Prenol-45n teichoic acid in the cytosol. CDP-glycerol polyglycerophosphate glycerophosphotransferase, encoded by ERR2221346.contigs.RAST.CDS.2360 and ERR2221346.contigs.RAST.CDS.1367.
- 45 D-alanine + 45 ATP + Prenol-45n teichoic acid -> 45 AMP + 45 H2O + 45 Diphosphate + Prenol-45n teichoic acid-alanine substituted in the cytosol. D-alanine-polyphosphoribitol ligase, encoded by ERR2221346.contigs.RAST.CDS.400 and ERR2221346.contigs.RAST.CDS.397 and ERR2221346.contigs.RAST.CDS.398 and ERR2221346.contigs.RAST.CDS.399.
- Peptidoglycan polymer (n-1 subunits) + Prenol-45n teichoic acid-alanine substituted <-> glycerol teichoic acid (n=45), linked, D-ala substituted + Undecaprenyl phosphate in the cytosol. Teichoic acid D-alanine substituted export, encoded by (ERR2221346.contigs.RAST.CDS.121 or ERR2221346.contigs.RAST.CDS.1360) and (ERR2221346.contigs.RAST.CDS.120 or ERR2221346.contigs.RAST.CDS.1359).
- UDP-N-acetyl-alpha-D-glucosamine(2-) + Undecaprenyl phosphate -> UMP + Undecaprenyl diphospho N-acetyl-glucosamine in the cytosol. UDP-N-acetylglucosamine:undecaprenylphosphate N-acetylglucosamine -1-phosphate transferase (EC 2.7.8.33), encoded by ERR2221346.contigs.RAST.CDS.109.
- H2O + 30 UDP-N-acetyl-D-galactosamine(2-) + 30 UDPglucose <-> minor teichoic acid (acetylgalactosamine glucose phosphate, n=30) + 30 UDP + 30 UMP in the cytosol. Minor teichoic acid synthesis (n=30), no gene assigned.
- UDP-N-acetylmuramoyl-L-alanyl-gamma-D-glutamyl-L-lysyl-D-alanyl-D-alanine + Undecaprenyl phosphate -> Undecaprenyl-diphospho-N-acetylmuramoyl-L-alanyl-gamma-D-glutamyl-L-lysyl-D-alanyl-D-alanine + UMP in the cytosol. phospho-N-acetylmuramoyl-pentapeptide-transferase (gamma-glutamate) (EC 2.7.8.13), encoded by ERR2221346.contigs.RAST.CDS.739.
- Undecaprenyl-diphospho-N-acetylmuramoyl-L-alanyl-gamma-D-glutamyl-L-lysyl-D-alanyl-D-alanine + UDP-N-acetyl-alpha-D-glucosamine(2-) -> H+ + Undecaprenyl-diphospho-N-acetylmuramoyl-(N-acetylglucosamine)-L-alanyl-gamma-D-glutamyl-L-lysyl-D-alanyl-D-alanine + UDP in the cytosol. UDP-N-acetylglucosamine-N-acetylmuramyl-(pentapeptide)pyrophosphoryl-undecaprenol N-acetylglucosamine transferase (EC 2.4.1.227), encoded by ERR2221346.contigs.RAST.CDS.737.
- ATP + Ammonium + Undecaprenyl-diphospho-N-acetylmuramoyl-(N-acetylglucosamine)-L-alanyl-gamma-D-glutamyl-L-lysyl-D-alanyl-D-alanine -> ADP + H+ + phosphate + Undecaprenyl-diphospho-N-acetylmuramoyl-(N-acetylglucosamine)-L-alanyl-D-isoglutaminyl-L-lysyl-D-alanyl-D-alanine in the cytosol. glutamine synthetase (uaaGgla) (EC 6.3.1.2), encoded by ERR2221346.contigs.RAST.CDS.2216.
- Undecaprenyl phosphate + UDP-N-acetylmuramoyl-L-alanyl-D-glutamyl-meso-2,6-diaminopimeloyl-D-alanyl-D-alanine -> Undecaprenyl-diphospho-N-acetylmuramoyl-L-alanyl-D-glutamyl-meso-2,6-diaminopimeloyl-D-alanyl-D-alanine + UMP in the cytosol. phospho-N-acetylmuramoyl-pentapeptide-transferase (meso-2,6-diaminopimelate) (EC 2.7.8.13), encoded by ERR2221346.contigs.RAST.CDS.739.
- UDP-N-acetyl-alpha-D-glucosamine(2-) + Undecaprenyl-diphospho-N-acetylmuramoyl-L-alanyl-D-glutamyl-meso-2,6-diaminopimeloyl-D-alanyl-D-alanine -> H+ + Undecaprenyl-diphospho-N-acetylmuramoyl-(N-acetylglucosamine)-L-ala-D-glu-meso-2,6-diaminopimeloyl-D-ala-D-ala + UDP in the cytosol. UDP-N-acetylglucosamine-N-acetylmuramyl-(pentapeptide)pyrophosphoryl-undecaprenol N-acetylglucosamine transferase (EC 2.4.1.227), encoded by ERR2221346.contigs.RAST.CDS.737.
- ATP + Ammonium + Undecaprenyl-diphospho-N-acetylmuramoyl-(N-acetylglucosamine)-L-ala-D-glu-meso-2,6-diaminopimeloyl-D-ala-D-ala -> ADP + H+ + phosphate + Undecaprenyl-diphospho-N-acetylmuramoyl-(N-acetylglucosamine)-L-alanyl-D-glutaminyl-meso-2,6-diaminopimeloyl-D-alanyl-D-alanine in the cytosol. glutamine synthetase (uaagmda) (EC 6.3.1.2), encoded by ERR2221346.contigs.RAST.CDS.2216.
- Peptidoglycan polymer (n-1 subunits) + H+ + Undecaprenyl-diphospho-N-acetylmuramoyl-(N-acetylglucosamine)-L-ala-D-glu-meso-2,6-diaminopimeloyl-D-ala-D-ala -> Peptidoglycan polymer (n subunits) + CO2 + Undecaprenyl diphosphate in the cytosol. Peptidoglycan subunit synthesis, encoded by ERR2221346.contigs.RAST.CDS.1918 or ERR2221346.contigs.RAST.CDS.2336 or ERR2221346.contigs.RAST.CDS.1649.
- H2O + Undecaprenyl diphosphate -> H+ + phosphate + Undecaprenyl phosphate in the cytosol. undecaprenyl-diphosphatase (EC 3.6.1.27), encoded by ERR2221346.contigs.RAST.CDS.1314.
- Peptidoglycan polymer (n-1 subunits) + Prenol-45n teichoic acid-glucose substituted <-> glycerol teichoic acid (n=45), linked, glucose substituted + Undecaprenyl phosphate in the cytosol. Teichoic acid glucose substituted export, encoded by (ERR2221346.contigs.RAST.CDS.1360 or ERR2221346.contigs.RAST.CDS.121) and (ERR2221346.contigs.RAST.CDS.1359 or ERR2221346.contigs.RAST.CDS.120).
- Peptidoglycan polymer (n-1 subunits) + Prenol-45n teichoic acid <-> glycerol teichoic acid (n=45), linked, unsubstituted + Undecaprenyl phosphate in the cytosol. Teichoic acid unsubstituted export, encoded by (ERR2221346.contigs.RAST.CDS.121 or ERR2221346.contigs.RAST.CDS.1360) and (ERR2221346.contigs.RAST.CDS.1359 or ERR2221346.contigs.RAST.CDS.120).
- Prenol-45n teichoic acid + 45 UDPglucose <-> 45 H+ + Prenol-45n teichoic acid-glucose substituted + 45 UDP in the cytosol. Polyglycerol-phosphate alpha-glucosyltransferase, no gene assigned.
- Ethanolamine -> Acetaldehyde + Ammonium in the cytosol. Ethanolamine ammonia-lyase (EC 4.3.1.7), encoded by ERR2221346.contigs.RAST.CDS.1814 or ERR2221346.contigs.RAST.CDS.1813.
- Acetyl-CoA + D-Glucosamine 1-phosphate -> N-Acetyl-D-glucosamine 1-phosphate + CoA + H+ in the cytosol. glucosamine-1-phosphate N-acetyltransferase (EC 2.3.1.157), encoded by ERR2221346.contigs.RAST.CDS.1068 and ERR2221346.contigs.RAST.CDS.1068.
- ATP + Ammonium + Undecaprenyl-diphospho-N-acetylmuramoyl-(N-acetylglucosamine)-L-alanyl-D-glutamyl-L-lysyl-D-alanyl-D-alanine -> ADP + H+ + phosphate + Undecaprenyl-diphospho-N-acetylmuramoyl-(N-acetylglucosamine)-L-alanyl-D-glutaminyl-L-lysyl-D-alanyl-D-alanine in the cytosol. glutamine synthetase (uaaAgld) (EC 6.3.1.2), encoded by ERR2221346.contigs.RAST.CDS.2216.
- Glycerol 3-phosphate + fa6coa,Iso-C16:0 CoA Isohexadecanoyl-CoA <-> 1-hexadecanoyl-sn-glycerol 3-phosphate + CoA in the cytosol. Hexadecanoyl(palmitoyl)-glycerol-3-phosphate O-acyltransferase, encoded by ERR2221346.contigs.RAST.CDS.943 and ERR2221346.contigs.RAST.CDS.1825.
- D-Glucosamine 1-phosphate <-> D-Glucosamine 6-phosphate in the cytosol. phosphoglucosamine mutase (EC 5.4.2.10), encoded by ERR2221346.contigs.RAST.CDS.1300 or ERR2221346.contigs.RAST.CDS.2211 or ERR2221346.contigs.RAST.CDS.1646.
- Glycerol 3-phosphate + Stearoyl-CoA (n-C18:0CoA) -> 1-octadecanoyl-sn-glycerol 3-phosphate + CoA in the cytosol. Stearoyl-glycerol-3-phosphate O-acyltransferase, encoded by ERR2221346.contigs.RAST.CDS.943 and ERR2221346.contigs.RAST.CDS.1825.
- Glycerol 3-phosphate + Tetradecanoyl-CoA (n-C14:0CoA) <-> 1-tetradecanoyl-sn-glycerol 3-phosphate + CoA in the cytosol. Tetradecanoyl-CoA(myristoyl)-glycerol-3-phosphate O-acyltransferase, encoded by ERR2221346.contigs.RAST.CDS.943 and ERR2221346.contigs.RAST.CDS.1825.
- dTDP-4-dehydro-6-deoxy-alpha-D-glucose(2-) -> dTDP-4-dehydro-6-deoxy-L-mannose(2-) in the cytosol. DTDP-4-Dehydrorhamnose 3, 5-Epimerase (EC 5.1.3.13), encoded by ERR2221346.contigs.RAST.CDS.114.
- 24 CDPglycerol + Diglucosyl-1,2 dimyristoylglycerol <-> 24 CMP + 24 H+ + Myristoyllipoteichoic acid (n=24), linked, unsubstituted in the cytosol. myristoyl-lipoteichoic acid synthesis (n=24), linked, unsubstituted (EC 2.7.8.12), encoded by ERR2221346.contigs.RAST.CDS.1367.
- 24 D-alanine + 24 ATP + Myristoyllipoteichoic acid (n=24), linked, unsubstituted -> 24 AMP + 24 H2O + Myristoyllipoteichoic acid (n=24), linked, D-alanine substituted + 24 Diphosphate in the cytosol. Myristoyl-lipoteichoic acid synthesis n=24 unlinked D-alanine substituted, encoded by ERR2221346.contigs.RAST.CDS.400.
- Myristoyllipoteichoic acid (n=24), linked, unsubstituted + 24 UDP-N-acetyl-alpha-D-glucosamine(2-) <-> 24 H+ + Myristoyllipoteichoic acid (n=24), linked, N-acetyl-D-glucosamine + 24 UDP in the cytosol. myristoyl-lipoteichoic acid synthesis (n=24), linked, N-acetylglucosamine substituted (EC 2.7.8.-), encoded by ERR2221346.contigs.RAST.CDS.109.
- 24 CDPglycerol + Diglucosyl-1,2 dipalmitoylglycerol <-> 24 CMP + 24 H+ + Palmitoyllipoteichoic acid (n=24), linked, unsubstituted in the cytosol. palmitoyl-lipoteichoic acid synthesis (n=24), linked, unsubstituted (EC 2.7.8.12), encoded by ERR2221346.contigs.RAST.CDS.1367.
- 24 D-alanine + 24 ATP + Palmitoyllipoteichoic acid (n=24), linked, unsubstituted -> 24 AMP + 24 H2O + Palmitoyllipoteichoic acid (n=24), linked, D-alanine substituted + 24 Diphosphate in the cytosol. Palmitoyl-lipoteichoic acid synthesis n=24 unlinked D-alanine substituted, encoded by ERR2221346.contigs.RAST.CDS.400.
- Palmitoyllipoteichoic acid (n=24), linked, unsubstituted + 24 UDP-N-acetyl-alpha-D-glucosamine(2-) <-> 24 H+ + Palmitoyllipoteichoic acid (n=24), linked, N-acetyl-D-glucosamine + 24 UDP in the cytosol. palmitoyl-lipoteichoic acid synthesis (n=24), linked, N-acetylglucosamine substituted (EC 2.7.8.-), encoded by ERR2221346.contigs.RAST.CDS.109.
- 24 CDPglycerol + Diglucosyl-1,2 distearoylglycerol <-> 24 CMP + 24 H+ + Stearoyllipoteichoic acid (n=24), linked, unsubstituted in the cytosol. stearoyl-lipoteichoic acid synthesis (n=24), linked, unsubstituted (EC 2.7.8.12), encoded by ERR2221346.contigs.RAST.CDS.1367.
- 24 D-alanine + 24 ATP + Stearoyllipoteichoic acid (n=24), linked, unsubstituted -> 24 AMP + 24 H2O + 24 Diphosphate + Stearoyllipoteichoic acid (n=24), linked, D-alanine substituted in the cytosol. Stearoyl-lipoteichoic acid synthesis n=24 unlinked D-alanine substituted, encoded by ERR2221346.contigs.RAST.CDS.400.
- Stearoyllipoteichoic acid (n=24), linked, unsubstituted + 24 UDP-N-acetyl-alpha-D-glucosamine(2-) <-> 24 H+ + Stearoyllipoteichoic acid (n=24), linked, N-acetyl-D-glucosamine + 24 UDP in the cytosol. stearoyl-lipoteichoic acid synthesis (n=24), linked, N-acetylglucosamine substituted (EC 2.7.8.-), encoded by ERR2221346.contigs.RAST.CDS.109.
- 24 CDPglycerol + Diglucosyl-1,2 dianteisopentadecanoylglycerol <-> Anteisopentadecanoyllipoteichoic acid (n=24), linked, unsubstituted + 24 CMP + 24 H+ in the cytosol. anteisopentadecanoyl-lipoteichoic acid synthesis (n=24), linked, unsubstituted (EC 2.7.8.12), encoded by ERR2221346.contigs.RAST.CDS.1367.
- Anteisopentadecanoyllipoteichoic acid (n=24), linked, unsubstituted + 24 D-alanine + 24 ATP -> Anteisopentadecanoyllipoteichoic acid (n=24), linked, D-alanine substituted + 24 AMP + 24 H2O + 24 Diphosphate in the cytosol. Anteisopentadecanoyl-lipoteichoic acid synthesis n=24 unlinked D-alanine substituted, encoded by ERR2221346.contigs.RAST.CDS.400.
- Anteisopentadecanoyllipoteichoic acid (n=24), linked, unsubstituted + 24 UDP-N-acetyl-alpha-D-glucosamine(2-) <-> Anteisopentadecanoyllipoteichoic acid (n=24), linked, N-acetyl-D-glucosamine + 24 H+ + 24 UDP in the cytosol. anteisopentadecanoyl-lipoteichoic acid synthesis (n=24), linked, N-acetylglucosamine substituted (EC 2.7.8.-), encoded by ERR2221346.contigs.RAST.CDS.109.
- 24 CDPglycerol + Diglucosyl-1,2 dianteisoheptadecanoylglycerol <-> Anteisoheptadecanoyllipoteichoic acid (n=24), linked, unsubstituted + 24 CMP + 24 H+ in the cytosol. anteisoheptadecanoyl-lipoteichoic acid synthesis (n=24), linked, unsubstituted (EC 2.7.8.12), encoded by ERR2221346.contigs.RAST.CDS.1367.
- Anteisoheptadecanoyllipoteichoic acid (n=24), linked, unsubstituted + 24 D-alanine + 24 ATP -> Anteisoheptadecanoyllipoteichoic acid (n=24), linked, D-alanine substituted + 24 AMP + 24 H2O + 24 Diphosphate in the cytosol. Anteisoheptadecanoyl-lipoteichoic acid synthesis n=24 unlinked D-alanine substituted, encoded by ERR2221346.contigs.RAST.CDS.400.
- Anteisoheptadecanoyllipoteichoic acid (n=24), linked, unsubstituted + 24 UDP-N-acetyl-alpha-D-glucosamine(2-) <-> Anteisoheptadecanoyllipoteichoic acid (n=24), linked, N-acetyl-D-glucosamine + 24 H+ + 24 UDP in the cytosol. anteisoheptadecanoyl-lipoteichoic acid synthesis (n=24), linked, N-acetylglucosamine substituted (EC 2.7.8.-), encoded by ERR2221346.contigs.RAST.CDS.109.
- 24 CDPglycerol + Diglucosyl-1,2 diisotetradecanoylglycerol <-> 24 CMP + 24 H+ + Isotetradecanoyllipoteichoic acid (n=24), linked, unsubstituted in the cytosol. isotetradecanoyl-lipoteichoic acid synthesis (n=24), linked, unsubstituted (EC 2.7.8.12), encoded by ERR2221346.contigs.RAST.CDS.1367.
- 24 D-alanine + 24 ATP + Isotetradecanoyllipoteichoic acid (n=24), linked, unsubstituted -> 24 AMP + 24 H2O + Isotetradecanoyllipoteichoic acid (n=24), linked, D-alanine substituted + 24 Diphosphate in the cytosol. Isotetradecanoyl-lipoteichoic acid synthesis n=24 unlinked D-alanine substituted, encoded by ERR2221346.contigs.RAST.CDS.400.
- Isotetradecanoyllipoteichoic acid (n=24), linked, unsubstituted + 24 UDP-N-acetyl-alpha-D-glucosamine(2-) <-> 24 H+ + Isotetradecanoyllipoteichoic acid (n=24), linked, N-acetyl-D-glucosamine + 24 UDP in the cytosol. isotetradecanoyl-lipoteichoic acid synthesis (n=24), linked, N-acetylglucosamine substituted (EC 2.7.8.-), encoded by ERR2221346.contigs.RAST.CDS.109.
- 24 CDPglycerol + Diglucosyl-1,2 diisopentadecanoylglycerol <-> 24 CMP + 24 H+ + Isopentadecanoyllipoteichoic acid (n=24), linked, unsubstituted in the cytosol. isopentadecanoyl-lipoteichoic acid synthesis (n=24), linked, unsubstituted (EC 2.7.8.12), encoded by ERR2221346.contigs.RAST.CDS.1367.
- 24 D-alanine + 24 ATP + Isopentadecanoyllipoteichoic acid (n=24), linked, unsubstituted -> 24 AMP + 24 H2O + Isopentadecanoyllipoteichoic acid (n=24), linked, D-alanine substituted + 24 Diphosphate in the cytosol. Isopentadecanoyl-lipoteichoic acid synthesis n=24 unlinked D-alanine substituted, encoded by ERR2221346.contigs.RAST.CDS.400.
- Isopentadecanoyllipoteichoic acid (n=24), linked, unsubstituted + 24 UDP-N-acetyl-alpha-D-glucosamine(2-) <-> 24 H+ + Isopentadecanoyllipoteichoic acid (n=24), linked, N-acetyl-D-glucosamine + 24 UDP in the cytosol. isopentadecanoyl-lipoteichoic acid synthesis (n=24), linked, N-acetylglucosamine substituted (EC 2.7.8.-), encoded by ERR2221346.contigs.RAST.CDS.109.
- 24 CDPglycerol + Diglucosyl-1,2 diisohexadecanoylglycerol <-> 24 CMP + 24 H+ + Isohexadecanoyllipoteichoic acid (n=24), linked, unsubstituted in the cytosol. isohexadecanoyl-lipoteichoic acid synthesis (n=24), linked, unsubstituted (EC 2.7.8.12), encoded by ERR2221346.contigs.RAST.CDS.1367.
- 24 D-alanine + 24 ATP + Isohexadecanoyllipoteichoic acid (n=24), linked, unsubstituted -> 24 AMP + 24 H2O + Isohexadecanoyllipoteichoic acid (n=24), linked, D-alanine substituted + 24 Diphosphate in the cytosol. Isohexadecanoyl-lipoteichoic acid synthesis n=24 unlinked D-alanine substituted, encoded by ERR2221346.contigs.RAST.CDS.400.
- Isohexadecanoyllipoteichoic acid (n=24), linked, unsubstituted + 24 UDP-N-acetyl-alpha-D-glucosamine(2-) <-> 24 H+ + Isohexadecanoyllipoteichoic acid (n=24), linked, N-acetyl-D-glucosamine + 24 UDP in the cytosol. isohexadecanoyl-lipoteichoic acid synthesis (n=24), linked, N-acetylglucosamine substituted (EC 2.7.8.-), encoded by ERR2221346.contigs.RAST.CDS.109.
- 24 CDPglycerol + Diglucosyl-1,2 diisoheptadecanoylglycerol <-> 24 CMP + 24 H+ + Isoheptadecanoyllipoteichoic acid (n=24), linked, unsubstituted in the cytosol. isoheptadecanoyl-lipoteichoic acid synthesis (n=24), linked, unsubstituted (EC 2.7.8.12), encoded by ERR2221346.contigs.RAST.CDS.1367.
- 24 D-alanine + 24 ATP + Isoheptadecanoyllipoteichoic acid (n=24), linked, unsubstituted -> 24 AMP + 24 H2O + Isoheptadecanoyllipoteichoic acid (n=24), linked, D-alanine substituted + 24 Diphosphate in the cytosol. Isoheptadecanoyl-lipoteichoic acid synthesis n=24 unlinked D-alanine substituted, encoded by ERR2221346.contigs.RAST.CDS.400.
- Isoheptadecanoyllipoteichoic acid (n=24), linked, unsubstituted + 24 UDP-N-acetyl-alpha-D-glucosamine(2-) <-> 24 H+ + Isoheptadecanoyllipoteichoic acid (n=24), linked, N-acetyl-D-glucosamine + 24 UDP in the cytosol. isoheptadecanoyl-lipoteichoic acid synthesis (n=24), linked, N-acetylglucosamine substituted (EC 2.7.8.-), encoded by ERR2221346.contigs.RAST.CDS.109.
- H+ + NADPH + UDP-N-acetyl-3-O-(1-carboxyvinyl)-D-glucosamine -> NADP+ + UDP-N-acetylmuramate in the cytosol. UDP-N-acetylenolpyruvoylglucosamine reductase (EC 1.1.1.158), encoded by ERR2221346.contigs.RAST.CDS.412.
- L-alanine + ATP + UDP-N-acetylmuramate -> ADP + H+ + phosphate + UDP-N-acetylmuramoyl-L-alanine in the cytosol. UDP-N-acetylmuramoyl-L-alanine synthetase (EC 6.3.2.8), encoded by ERR2221346.contigs.RAST.CDS.2045.
- ATP + D-Glutamate + UDP-N-acetylmuramoyl-L-alanine -> ADP + H+ + phosphate + UDP-N-acetylmuramoyl-L-alanyl-D-glutamate in the cytosol. UDP-N-acetylmuramoyl-L-alanyl-D-glutamate synthetase (EC 6.3.2.9), encoded by ERR2221346.contigs.RAST.CDS.738.
- meso-2,6-Diaminoheptanedioate + ATP + UDP-N-acetylmuramoyl-L-alanyl-D-glutamate -> ADP + H+ + phosphate + UDP-N-acetylmuramoyl-L-alanyl-D-gamma-glutamyl-meso-2,6-diaminopimelate in the cytosol. UDP-N-acetylmuramoyl-L-alanyl-D-glutamyl-meso-2,6-diaminopimelate synthetase (EC 6.3.2.13), no gene assigned.
- D-Alanyl-D-alanine + ATP + UDP-N-acetylmuramoyl-L-alanyl-D-gamma-glutamyl-meso-2,6-diaminopimelate -> ADP + H+ + phosphate + UDP-N-acetylmuramoyl-L-alanyl-D-glutamyl-meso-2,6-diaminopimeloyl-D-alanyl-D-alanine in the cytosol. UDP-N-acetylmuramoyl-L-alanyl-D-glutamyl-meso-2,6-diaminopimeloyl-D-alanyl-D-alanine synthetase (EC 6.3.2.15), no gene assigned.
- Farnesyl diphosphate + 8 Isopentenyl diphosphate -> 8 Diphosphate + Undecaprenyl diphosphate in the cytosol. Undecaprenyl diphosphate synthase (EC 2.5.1.31), encoded by ERR2221346.contigs.RAST.CDS.1369.